Protein neddylation in Penicillium arizonense

Class: Protein modification. Proteins placed by automatic annotation (unreviewed entries).

Other members. Genes: PENARI_c018G09265 (A0A1F5LA43), PENARI_c004G09088 (A0A1F5LR02)
